Organism: Volvox carteri
Source: VcarteriCyc enzyme list, placed on PMN pathways by enzyme name (computationally predicted pathway/genome database)

Reaction steps:
1. prenyl diphosphate <=> 3-methylbut-3-en-1-yl diphosphate (EC 5.3.3.2)
   enzyme: isopentenyl-diphosphate Delta-isomerase, encoded by Vocar.0042s0071, Vocar.0020s0037, Vocar.0014s0248
2. prenyl diphosphate + 3-methylbut-3-en-1-yl diphosphate => geranyl diphosphate + diphosphate (EC 2.5.1.1)
   enzyme: geranyl diphosphate synthase, encoded by Vocar.0016s0186
3. geranyl diphosphate + 3-methylbut-3-en-1-yl diphosphate => (2E,6E)-farnesyl diphosphate + diphosphate (EC 2.5.1.10)
   enzyme: farnesyl diphosphate synthase, encoded by Vocar.0047s0047
   follows step 1
4. (2E,6E)-farnesyl diphosphate + 3-methylbut-3-en-1-yl diphosphate => geranylgeranyl diphosphate + diphosphate (EC 2.5.1.29)
   enzyme: geranylgeranyl diphosphate synthase, encoded by Vocar.0031s0109, Vocar.0028s0096
5. H+ + pyruvate + D-glyceraldehyde 3-phosphate => 1-deoxy-D-xylulose 5-phosphate + CO2 (EC 2.2.1.7)
   enzyme: 1-deoxy-D-xylulose-5-phosphate synthase, encoded by Vocar.0015s0136, Vocar.0051s0010
6. 1-deoxy-D-xylulose 5-phosphate + NADPH + H+ => 2-C-methyl-D-erythritol 4-phosphate + NADP+ (EC 1.1.1.267)
   enzyme: 1-deoxy-D-xylulose 5-phosphate reductoisomerase, encoded by Vocar.0007s0155
7. H+ + 2-C-methyl-D-erythritol 4-phosphate + CTP => 4-(cytidine 5'-diphospho)-2-C-methyl-D-erythritol + diphosphate (EC 2.7.7.60)
   enzyme: 2-C-methyl-D-erythritol 4-phosphate cytidylyltransferase, encoded by Vocar.0058s0008
8. 4-(cytidine 5'-diphospho)-2-C-methyl-D-erythritol + ATP => H+ + 2-phospho-4-(cytidine 5'-diphospho)-2-C-methyl-D-erythritol + ADP (EC 2.7.1.148)
   enzyme: 4-(cytidine 5'-diphospho)-2-C-methyl-D-erythritol kinase, encoded by Vocar.0001s1567
9. 2-phospho-4-(cytidine 5'-diphospho)-2-C-methyl-D-erythritol => 2-C-methyl-D-erythritol-2,4-cyclodiphosphate + CMP (EC 4.6.1.12)
   enzyme: 2-C-methyl-D-erythritol 2,4-cyclodiphosphate synthase, encoded by Vocar.0006s0178
10. 2-C-methyl-D-erythritol-2,4-cyclodiphosphate + a reduced flavodoxin => (E)-4-hydroxy-3-methylbut-2-en-1-yl diphosphate + an oxidized flavodoxin + H2O + H+ (EC 1.17.7.3)
   no enzyme is linked to this step in the database
11. (E)-4-hydroxy-3-methylbut-2-en-1-yl diphosphate + 2 reduced ferredoxin [iron-sulfur] cluster + 2 H+ => 3-methylbut-3-en-1-yl diphosphate + 2 oxidized ferredoxin [iron-sulfur] cluster + H2O (EC 1.17.7.4)
   enzyme: isopentenyl-diphosphate:NAD(P)+ oxidoreductase, encoded by Vocar.0065s0012
12. (E)-4-hydroxy-3-methylbut-2-en-1-yl diphosphate + 2 reduced ferredoxin [iron-sulfur] cluster + 2 H+ => prenyl diphosphate + 2 oxidized ferredoxin [iron-sulfur] cluster + H2O (EC 1.17.7.4)
   enzyme: dimethylallyl-diphosphate:NAD(P)+ oxidoreductase, encoded by Vocar.0065s0012
   follows step 10

Genes (14): Vocar.0042s0071, Vocar.0020s0037, Vocar.0014s0248, Vocar.0016s0186, Vocar.0047s0047, Vocar.0031s0109, Vocar.0028s0096, Vocar.0015s0136, Vocar.0051s0010, Vocar.0007s0155, Vocar.0058s0008, Vocar.0001s1567, Vocar.0006s0178, Vocar.0065s0012

Pathway name: superpathway of geranylgeranyl diphosphate biosynthesis II (via MEP)

Identifier: PWY-5121
Synonyms: GGPP biosynthesis II (plastidic)
Pathway class: Diterpenoid Biosynthesis; Geranylgeranyl Diphosphate Biosynthesis
Sub-pathways: geranylgeranyl diphosphate biosynthesis; trans, trans-farnesyl diphosphate biosynthesis; methylerythritol phosphate pathway I
Evidence in the reference record: computational

Summary (from the reference record of this pathway):
Geranylgeranyl diphosphate (also known as geranylgeranyl pyrophosphate, or GGPP) is a crucial compound involved in the biosynthesis of a number of classes of metabolites and geranylgeranyl diphosphate is also used in posttranslational modifications of proteins (geranylgeranylation) which is important for membrane adhesion as well as the function of some proteins [PMID 11500541, 16183844]. In Arabidopsis, GGPP can be made in the cytosol, via mevalonate (shown in superpathway of geranylgeranyldiphosphate biosynthesis I (via mevalonate)) or in the plastid, via MEP, (depicted in this pathway). The GGPP made in these different locations has different fates. In plants, cytosolic GGPP is mainly used in the geranylgeranylation of proteins [PMID 12427975]. The GGPP synthesized in the plastids is an intermediate in the biosynthesis of essentail compounds such as chlorophylls, carotenoids, tocopherols, plastoquinones, and gibberellins [PMID 12427975], as well as a variety of secondary metabolites. GGPP may be synthesized from (2E,6E)-farnesyl diphosphate either by dedicated enzymes, such as the farnesyltranstransferase of Saccharomyces cerevisiae S288C, or by the action of polyprenyl transferases such as the solanesyl diphosphate synthase from Rhodobacter capsulatus or octaprenyl diphosphate synthase from Escherichia coli K12. It should be noted that the building blocks for (2E,6E)-farnesyl diphosphate are synthesized in different organisms by different pathways. While most eukaryotes and some bacteria use the mevalonate pathway I, most bacteria, as well as green algae utilize the methylerythritol phosphate pathway I (as described in the two superpathways superpathway of geranylgeranyldiphosphate biosynthesis I (via mevalonate) and superpathway of geranylgeranyl diphosphate biosynthesis II (via MEP)).
